Ubiquinone and other terpenoid-quinone biosynthesis - Brevundimonas mediterranea
KEGG pathway bmed00130
Organism: Brevundimonas mediterranea (Prokaryotes > Bacteria > Alphaproteobacteria > Brevundimonas)
Projected from a reference pathway through KEGG orthologs, so not all of it need apply to this organism.
Class: Metabolism > Metabolism of cofactors and vitamins

[Ubiquinone biosynthesis, prokaryotes, chorismate (+ polyprenyl-PP) => ubiquinol (module M00117, partly present)]
1. Chorismate <=> 4-Hydroxybenzoate. Reaction R01302. No gene is listed for this step.
2. 4-Hydroxybenzoate + all-trans-Polyprenyl diphosphate => 4-Hydroxy-3-polyprenylbenzoate. all-trans-Polyprenyl diphosphate + 4-Hydroxybenzoate <=> 4-Hydroxy-3-polyprenylbenzoate + Diphosphate (R05000, EC 2.5.1.39). Catalysed by 4-hydroxybenzoate polyprenyltransferase: GYM46_11125.
3. 4-Hydroxy-3-polyprenylbenzoate => 2-Polyprenylphenol. 2-Polyprenylphenol + CO2 <=> 4-Hydroxy-3-polyprenylbenzoate (R04985, EC 4.1.1.98). Catalysed by 4-hydroxy-3-polyprenylbenzoate decarboxylase: GYM46_12945; flavin prenyltransferase: GYM46_13240.
4. 2-Polyprenylphenol => 2-Polyprenyl-6-hydroxyphenol. Reaction R08768. No gene is listed for this step.
5. 2-Polyprenyl-6-hydroxyphenol => 2-Polyprenyl-6-methoxyphenol. 2-Polyprenyl-6-hydroxyphenol + S-Adenosyl-L-methionine <=> 2-Polyprenyl-6-methoxyphenol + S-Adenosyl-L-homocysteine (R08769, EC 2.1.1.222). Catalysed by 2-polyprenyl-6-hydroxyphenyl methylase / 3-demethylubiquinone-9 3-methyltransferase: ubiG (GYM46_06380).
6. 2-Polyprenyl-6-methoxyphenol => 2-Methoxy-6-all-trans-polyprenyl-1,4-benzoquinol. 2-Polyprenyl-6-methoxyphenol + Oxygen <=> 2-Methoxy-6-all-trans-polyprenyl-1,4-benzoquinol + H2O (R12658, EC 1.14.13.-). Catalysed by 2-octaprenyl-6-methoxyphenol hydroxylase: GYM46_07325.
7. 2-Methoxy-6-all-trans-polyprenyl-1,4-benzoquinol => 5-Methoxy-2-methyl-3-(all-trans-polyprenyl)benzene-1,4-diol. S-Adenosyl-L-methionine + 2-Methoxy-6-all-trans-polyprenyl-1,4-benzoquinol <=> S-Adenosyl-L-homocysteine + 5-Methoxy-2-methyl-3-(all-trans-polyprenyl)benzene-1,4-diol (R09737, EC 2.1.1.201). Catalysed by demethylmenaquinone methyltransferase / 2-methoxy-6-polyprenyl-1,4-benzoquinol methylase: GYM46_06930.
8. 5-Methoxy-2-methyl-3-(all-trans-polyprenyl)benzene-1,4-diol => 3-Demethylubiquinol. 5-Methoxy-2-methyl-3-(all-trans-polyprenyl)benzene-1,4-diol + Reduced acceptor + Oxygen <=> 3-Demethylubiquinol + Acceptor + H2O (R12067, EC 1.14.99.60). Catalysed by 3-demethoxyubiquinol 3-hydroxylase: GYM46_05700.
9. 3-Demethylubiquinol => Ubiquinol. S-Adenosyl-L-methionine + 3-Demethylubiquinol <=> S-Adenosyl-L-homocysteine + Ubiquinol (R12657, EC 2.1.1.64). Catalysed by 2-polyprenyl-6-hydroxyphenyl methylase / 3-demethylubiquinone-9 3-methyltransferase: ubiG.

[Further reactions]
- Demethylmenaquinol => Menaquinol. Demethylmenaquinol + S-Adenosyl-L-methionine <=> Menaquinol + S-Adenosyl-L-homocysteine (R09736, EC 2.1.1.163). Catalysed by demethylmenaquinone methyltransferase / 2-methoxy-6-polyprenyl-1,4-benzoquinol methylase: GYM46_06930.
- Phylloquinone => Phylloquinol. Phylloquinone + NADH + H+ <=> Phylloquinol + NAD+ (R03816, EC 1.6.5.2). Catalysed by NAD(P)H dehydrogenase (quinone): GYM46_00445; NAD(P)H dehydrogenase (quinone): wrbA (GYM46_16395).
- Links 2-Polyprenyl-3-methyl-6-methoxy-1,4-benzoquinone and 2-Polyprenyl-3-methyl-5-hydroxy-6-methoxy-1,4-benzoquinone. 2-Polyprenyl-3-methyl-6-methoxy-1,4-benzoquinone + Reduced acceptor + Oxygen <=> 2-Polyprenyl-3-methyl-5-hydroxy-6-methoxy-1,4-benzoquinone + Acceptor + H2O (R08775, EC 1.14.13.-). Catalysed by 3-demethoxyubiquinol 3-hydroxylase: GYM46_05700.
- Menaquinone => Menaquinol. Menaquinone + H+ + NADH <=> Menaquinol + NAD+ (R02964, EC 1.6.5.2). Catalysed by NAD(P)H dehydrogenase (quinone): GYM46_00445; NAD(P)H dehydrogenase (quinone): wrbA.
- 3-(4-Hydroxyphenyl)pyruvate => Homogentisate. 3-(4-Hydroxyphenyl)pyruvate + Oxygen <=> Homogentisate + CO2 (R02521, EC 1.13.11.27). Catalysed by 4-hydroxyphenylpyruvate dioxygenase: hppD (GYM46_05725).
- 2-Polyprenyl-6-methoxyphenol + Oxygen <=> 2-Polyprenyl-6-methoxy-1,4-benzoquinone + H2O (R08773, EC 1.14.13.-). Catalysed by 2-octaprenyl-6-methoxyphenol hydroxylase: GYM46_07325.
- 2-Polyprenyl-6-methoxy-1,4-benzoquinone + S-Adenosyl-L-methionine <=> 2-Polyprenyl-3-methyl-6-methoxy-1,4-benzoquinone + S-Adenosyl-L-homocysteine (R08774). Catalysed by demethylmenaquinone methyltransferase / 2-methoxy-6-polyprenyl-1,4-benzoquinol methylase: GYM46_06930.
